7-cyano-7-deazaguanine biosynthesis in Blautia faecicola

Class: Purine metabolism. Proteins placed by automatic annotation (unreviewed entries).

Member: 6-carboxytetrahydropterin synthase (EC 4.1.2.50). Genes: ETP43_01795 (A0A4Q1RES5)
  7,8-dihydroneopterin 3'-triphosphate + H2O = 6-carboxy-5,6,7,8-tetrahydropterin + triphosphate + acetaldehyde + 2 H(+) [RHEA:27966]
Member: 7-carboxy-7-deazaguanine synthase (EC 4.3.99.3). Genes: queE (ETP43_01800, A0A4Q1REX3)
  6-carboxy-5,6,7,8-tetrahydropterin + H(+) = 7-carboxy-7-carbaguanine + NH4(+) [RHEA:27974]
Member: 7-cyano-7-deazaguanine synthase (EC 6.3.4.20). Genes: queC (ETP43_01805, A0A4Q1RF00)
  7-carboxy-7-carbaguanine + NH4(+) + 2 ATP = 7-cyano-7-carbaguanine + 2 AMP + 2 diphosphate + 2 H(+) [RHEA:27982]
